A KEGG organism pathway
Organism: Xenopus laevis (African clawed frog) (Eukaryotes > Animals > Amphibians > Anura) (part 1 of 2)
The steps and any description are KEGG's general ones. This genome's genes are matched to them by orthology.

[Interactions and regulation (reference wiring, genes placed by orthology)]
* Key: -> activation, -| inhibition, => induced expression, =| repressed expression, --- binding, -+- dissociation, ..> indirect effect, -/- lost interaction, ... state change.
* Acetylcholine -> chrm1.L group (chrm1.L, chrm1.S, chrm2.L, chrm2.S, chrm3.L, chrm4.L, chrm4.S, chrm5.L, chrm5.S)
* L-Adrenaline/L-Noradrenaline -> adra1a.L group (adra1a.L, adra1a.S, adra1b.L, adra1b.S, adra1d.L, adra1d.S, adra2a.L, adra2a.S, adra2b.L, adra2b.S, adra2c.L, adra2c.S, adrb1.L, adrb2.S, adrb2.L, adrb4cl.L, adrb1.S, LOC100493940.L, 108713236 [ADRA2A], 108696008 [ADRB1])
* Dopamine -> drd1.L group (drd1.L, drd1.S, drd2.L, drd2.S, drd4.L, drd4.S, drd1c.L, drd1c.S, drd5.L, drd5.S)
* ghrl.L -> ghsr.L/ghsr.S/LOC108648264.L
* kiss1.S -> kiss1r.L group (kiss1r.L, kissr1b.S, kiss1r.S, kissr2.L, kissr1b.L, kissr2.S)
* pomc.S/pomc.L -> mc1r.S group (mc1r.S, mc2r.L, mc3r.L, mc3r.S, mc4r.S, mc4r.L, mc5r.S, mc5r.L)
* try10.L group (try10.L, prss3.L, MGC64344, prss1.L, prss1.2.S, prss3.S, prss2.L, f2.L, f2.S, gzmh.L, gzmh.S, XB5962685.L, gzmak.L, gzma.S, gzmak.S, gzma.L, 108695898 [PRSS1_2_3], 108695969 [PRSS1_2_3], 108695979 [PRSS1_2_3], LOC116406450.L, 108695984 [PRSS1_2_3], LOC105945797.L, 108695986 [PRSS1_2_3], LOC101730988.L, 108696865 [PRSS1_2_3], 108697140 [PRSS1_2_3], 108697257 [PRSS1_2_3], LOC100485189.S, 108697877 [PRSS1_2_3], LOC116412105.S, 108705898 [PRSS1_2_3], 121395739 [PRSS1_2_3], 121395797 [PRSS1_2_3], 121395798 [PRSS1_2_3], 108717414 [PLG]) -> f2r.S group (f2r.S, f2r.L, f2rl1.L, f2rl1.S, f2rl2.S, f2rl2.L, f2rl3.L, 108707269 [F2RL1])
* uts2.S/uts2.L/uts2b.L -> uts2rl3.L group (uts2rl3.L, uts2rl.L, uts2rl.S, uts2r.S, uts2r.L)
* avp.L/avp.S -> avpr1a.L group (avpr1a.L, avpr1a.S, avpr1b.S, avpr2.S, avpr2.L, avpr2c.S)
* Anandamide/2-Arachidonoylglycerol -> cnr1.L group (cnr1.L, cnr1.S, cnr2.S, cnr2.L)
* 2-Acetyl-1-alkyl-sn-glycero-3-phosphocholine -> ptafr.S/ptafr.L
* calcb.L group (calcb.L, calcb.S, adm5.L, adm.L, adm.S, adm2.L, iappl.S, 108697830 [ADM], 121401150 [IAPP]) -> calcr.L/calcr.S/calcrl.L
* crh.S group (crh.S, crh.L, crh.2.L, ucn1.S, ucn1.L, ucn3.L, ucn3.S) -> crhr1.2.L group (crhr1.2.L, crhr1.2.S, crhr2.L, crhr2.S)
* Calcitonin -> calcr.L/calcr.S/calcrl.L
* lypd6.L group (lypd6.L, lypd6.S, lypd6b.L, lypd6b.S) -> chrna1.L group (chrna1.L, chrna1.2.L, chrna2.L, chrna2.S, chrna3.L, chrna3.S, chrna4.L, chrna4.S, chrna5.S, chrna5.L, chrna6.L, chrna7.L, chrna7.S, chrna9.L, chrna10.L, chrna10.S, chrnb1.L, chrnb2.S, chrnb3.S, chrnb3.L, chrnb4.L, chrnb4.S, chrnd.L, chrne.L, chrng.L, 108706777 [CHRNA7], LOC100487782.L)
* N-Acetylaspartylglutamate -> grin1.S group (grin1.S, grin1.L, grin2a.S, grin2a.L, nr2b, grin2b.L, grin2c.L, grin2c.S, grin2d.L, grin2d.S, grin3a.S, grin3a.L, grin3b.L, grin3b.S)
* 4-Aminobutanoate -> gabra3.L group (gabra3.L, gabra5.S, gabra6.S, gabra1.L, gabra2.L, gabra5.L, gabra1.S, gabra2.S, gabrb1.L, gabrb1.S, gabrb3.L, gabrb3.S, gabrb2.L, gabrb2.S, gabrd.L, gabrg2.L, gabrg3.L, gabrg3.S, gabrg2.S, XB5799637.L, gabrp.L, gabrr1.L, gabrr2.S, gabrr3.L, gabrr3.S, gabrr2.L, gabrr1.S, LOC100496398.L, 108700058 [GABRQ])
* Acetylcholine -> chrna1.L group
* Serotonin -> htr1b.L group (htr1b.L, htr1a.S, htr1f.L, htr1d.L, htr1f.S, htr1d.S, htr1e.L, htr1b.S, htr1e.S, htr1a.L, htr2c.L, htr2c.S, htr2a.L, htr2a.S, htr2b.S, htr2b.L, htr4.S, htr4.L, htr5a.L, htr5a.S, htr6.L, htr6.S, htr7.L, htr7l.L, htr7.S, htr7l.S, 108719346 [HTR4])
* Histamine -> hrh1.L group (hrh1.L, hrh1.S, hrh2.L, hrh2.S, hrh3.L, hrh3.S, hrh4.b1.L, hrh4.c1.L, hrh4.b2.L, hrh4.c7.L, hrh4.c9.L, hrh4.d1.L, hrh4.e1.L, hrh4.f2.L, hrh4.f3.L, hrh4.f4.L, hrh4.f5.L, hrh4.f6.L, hrh4.g1.L, hrh4.f7.L, hrh4.f8.L, hrh4.g2.L, hrh4.a1.L, hrh4.f1.L, 108706507 [HRH2], LOC100490372.L, LOC100498398.L, 108715092 [HRH3], 121394481 [HRH3], 121394482 [HRH3], 121394483 [HRH3], 121394486 [HRH3], 121394487 [HRH3], 121395114 [HRH3], 121395115 [HRH3])
* Tyramine/Tryptamine/Octopamine -> taar3.L group (taar3.L, taar1.L, 108705428 [TAAR], LOC100487949.L, LOC100497949.L)
* nmu.S/nmu.L/nms.L -> nmur1.L group (nmur1.L, nmur1.S, nmur2.L, nmur2.S)
* npff.L group (npff.L, npff.S, npvf.L, npvf.S) -> npffr1.L group (npffr1.L, npffr1.S, npffr2.S, npffr2.L)
* prlh2.S/prlh2.L -> prlhr.L group (prlhr.L, prlhr.S, XB982628.S, 108699264 [PRLHR], 108705581 [PRLHR], 108711525 [PRLHR])
* pmch.L/pmch.S -> mchr1.L group (mchr1.L, mchr1.2.L, mchr1.S, mchr1.2.S, mchr2.L, mchr2.S, LOC101734133.L, 108712738 [MCHR1])
* gnrh2.L/gnrh1.L -> gnrhr2.L group (gnrhr2.L, gnrhr2/nmi.S, gnrhr2.S, gnrhr1-A, gnrhr.L)
* trh.S/trh.L -> trhr3.L group (trhr3.L, trhr2.S, trhr.L, trhr.S, trhr2.L, trhr3.S)
* gip.S/gip.L -> gipr.L/gipr.S
* gcg.2.L/gcg.L/gcg.S -> gcgr.L/LOC100487239.L
* gcg.2.L/gcg.L/gcg.S -> glp1r.L group (glp1r.L, glp1r.S, glp2r.L, glp2r.S)
* ATP/UTP/ADP -> p2rx1.L group (p2rx1.L, p2rx1.S, p2rx2.S, p2rx2.L, p2rx4.L, p2rx5.L, p2rx5.S, p2rx7.L)
* L-Glutamate -> gria1.L group (gria1.L, gria1.S, gria2.S, gria2.L, gria3.L, gria3.S, gria4.L, gria4.S, grik1.L, grik2.L, grik2.S, grik3.S, grik3.L, grik4.L, grik4.S, grik5.L, grik5.S, grid1.L, grid1.S, grid2.S, grin1.S, grin1.L, grin2a.S, grin2a.L, nr2b, grin2b.L, grin2c.L, grin2c.S, grin2d.L, grin2d.S, grin3a.S, grin3a.L, grin3b.L, grin3b.S, 108707425 [GRIK1], 108704460 [GRID2])
* L-Aspartate -> gria1.L group
* L-Cysteate -> gria1.L group
* L-Homocysteic acid -> gria1.L group
* apela.L/apela.S -> aplnr.S/aplnr.L
* agt.L/agt.S -> agtr1.S group (agtr1.S, agtr1.L, agtr2.L, LOC101733812.L)
* apln.S/apln.L -> aplnr.S/aplnr.L
* npy.S group (npy.S, npy.L, pyy.L, pyy.S) -> npy2r.L group (npy2r.L, npy2r.S, npy2rl.S, XB996286.L, npy4r.L, npy4r.S, npy5r.L, npy5r.S, gpr83.L, gpr83.2.L, gpr83.2.S, 108699267 [NPY2R], 108706649 [NPY2R], 108704522 [GPR83])
* npw.L/npb.L -> npbwr2.L group (npbwr2.L, npbwr1.L, npbwr1.S, 108695308 [NPBWR1])
* nps.L -> npsr1.L
* fshb.S group (fshb.S, fshb.L, cga.S, cga.L) -> fshr.S/fshr.L
* lhb.L/cga.S/cga.L -> lhcgr.S/lhcgr-A
* tshb.S group (tshb.S, tshb.L, cga.S, cga.L) -> tshr.S/108698960 [TSHR]
* gpha2.L/gphb5.L -> tshr.S/108698960 [TSHR]
* Melatonin -> gpr50.L group (gpr50.L, mtnr1a.S, mtnr1al.L, mtnr1a.L, mtnr1al.S, gpr50.S, mtnr1b.L, mtnr1b.S)
* 1-Acyl-sn-glycerol 3-phosphate -> lpar4.S group (lpar4.S, lpar4.L, lpar1.L, lpar1.S, lpar2.L, lpar2.S, lpar3.L, lpar3.S)
* pth2.S -> crhr1.S group (crhr1.S, pth1r.L, pth1r.S, pth2r.L, pth2r.S)
* adcyap1.S/adcyap1.L -> adcyap1r1.L/adcyap1r1.S
* Glycine -> glra1.L group (glra1.L, glra1.S, glra2.L, glra2.S, glra3.L, glra3.S, glrb.L, glrb.S)
* beta-Alanine -> glra1.L group
* Taurine -> glra1.L group
* N-Arachidonyldopamine -> trpv1.S/trpv1.L
* nmb.L group (nmb.L, nmb.S, grp.L, grp.S) -> grpr.L group (grpr.L, grpr.S, brs3.L, brs3.S)
* kng1.S/kng1.L -> bdkrb2.L/bdkrb2.S
* c3.S group (c3.S, c3.L, 108703501 [C3], 108703502 [C3], 108711728 [C3], LOC100170611.L, LOC100492966.L) -> c3ar1.L
* Bombesin -> grpr.L group
* nts.L/nts.S -> ntsr1.L group (ntsr1.L, ntsr2.L, ntsr1.S, LOC116412424.L, 108702649 [NTSR1])
* pomc.S group (pomc.S, pomc.L, penk.S, penk.L, pdyn.L, pdyn.S, pnoc.L, pnoc.S) -> oprd1.L group (oprd1.L, oprd1.S, oprk1.S, oprk1.L, oprm1.L, oprm1.S, oprl1.S, oprl1.L)
* qrfp.S/qrfp.L -> prfprl2.L group (prfprl2.L, qrfpr.L, qrfprl2.S, qrfpr.S)
* Morphine -> oprd1.L group
* Endomorphin-1/Endomorphin-2 -> oprd1.L group
* Prostaglandin E2 -> ptger1.L group (ptger1.L, ptger2.L, ptger2.S, ptger3.L, ptger3.S, ptger4.S, ptger4.L)
* Sphingosine 1-phosphate/Sphinganine 1-phosphate -> s1pr1.S group (s1pr1.S, s1pr1.L, s1pr3.S, s1pr3.L, s1pr2.L, s1pr2.S, s1pr4.L, s1pr4.S, s1pr5.L, s1pr5.S)
* Leukotriene B4 -> ltb4r.S group (ltb4r.S, ltb4r.L, ltb4r2.S, ltb4r2.L)
* sct.S -> sctr.L/sctr.S
* vip.S/vip.L -> ghrhr group (ghrhr, vipr1.L, vipr2.L, vipr2.S, 108702363 [VIPR1], 108719808 [VIPR1])
* N-Oleoyldopamine -> trpv1.S/trpv1.L
* Anandamide -> trpv1.S/trpv1.L
* Porphyrin -> tspo.L
* Palmitoylethanolamide -> trpv1.S/trpv1.L
* c5.2.L/c5.L -> c5ar1.L/c5ar1.S
* cck.S/cck.L -> cckar.L group (cckar.L, cckar.S, cckbr.S, cckbr.L)
* vgf.S/vgf.L -> c3ar1.L
* Lipoxin A4 -> 108695939 [FPRL]
* oxt.L/oxt.S -> oxtr.L/oxtr.S
* sst.S/sst.L -> sstr1.L group (sstr1.L, sstr1.S, sstr2.S, sstr2.L, sstr3.L, sstr3.S, sstr4.L, sstr4.S, sstr5.L, sstr5.S)
* hcrt.L/hcrt.S -> hcrtr2.S/hcrtr2.L
* Prostaglandin F2alpha -> ptgfr.L/108715094 [PTGFR]
* Prostaglandin I2 -> ptgir.L/ptgir.S
* Thromboxane A2 -> tbxa2r.S/tbxa2r.L
* agt.L/agt.S -> mas1.S
* rln3.S group (rln3.S, rflb.S, rflb.L, insl3.S, insl3.L, insl5.L, insl5.S, 108710643 [RLN3]) -> rxfp1.L group (rxfp1.L, rxfp1.S, rxfp2.L, rxfp2.S, rxfp3.S, rxfp3.L, rxfp4.L, rxfp4.S, 108704519 [RXFP2])
* L-Glutamate/L-Aspartate/L-Cysteate -> grm1.L group (grm1.L, grm1.S, grm2.L, grm2.S, grm3.L, grm3.S, grm4.S, grm5.L, grm5.S, grm8l.S, grm7.L, grm7.S, grm8.L, grm8.S)
* gh2.S/gh1.L/gh1.S -> ghr.S/ghr.L
* Cortisol -> nr3c1.S/nr3c1.L
* Triiodothyronine/Thyroxine -> thra.S group (thra.S, thra.L, thrb.S, thrb.L)
* edn1.S group (edn1.S, edn1.L, edn2.S, edn3.L, edn3.S) -> ednra.S group (ednra.S, ednra.L, ednrb2.L, ednrb.L, ednrb.S, ednrb2.S)
* gal.2.L group (gal.2.L, gal.2.S, gal.L, gal.S) -> galr1.S group (galr1.S, galr1.L, XB5962511.L, galr2.L, galr2.S, XB5962511.S, galr3.L, galr3.S)
* spx.L/spx.S/121402843 [SPX] -> galr1.S group
* tac1.L/tac1.S/108720096 [TAC1] -> tacr1.L/tacr1.S
* tac3.S -> tacr3.S/tacr3.L
* Adenosine -> adora1.S group (adora1.S, adora1.L, adora2a.S, adora2a.L, adora2b.L, adora2b.S, adora3.3.L, 108699247 [ADORA3], 108700311 [ADORA3])
* ATP/UTP/ADP -> p2ry2.L group (p2ry2.L, p2ry2.S, p2ry1.L, p2ry1.S, p2ry4.L, p2ry6.L, p2ry6.S, XB5721641.L, lpar6.L, lpar6.S, lpar4l.L, p2ry10.S, p2ry10.L, lpar4.S, lpar4.L, gpr35.L, gpr35.S, p2ry14.L, p2ry14.S, p2ry8.L, p2ry8.S, p2ry11.S, p2ry11.L, p2ry13.L, 108710046 [P2RY2], LOC100491885.L, LOC100488660.L, LOC100491715.L, 108702582 [P2RY1], 108702583 [P2RY1], 108713729 [P2RY1], 108703507 [P2RY4], LOC100491797.L, 108703519 [LPAR6], 108716369 [CXCR8], 108717591 [CXCR8], 108706206 [P2RY8], 108709070 [P2RY8], 121399633 [P2RY8])
* Leukotriene C4/Leukotriene D4/Leukotriene E4 -> cysltr1.L group (cysltr1.L, cysltr1.S, XB5844514.L, XB5844514.S)
* 4-Aminobutanoate -> gabbr1.L group (gabbr1.L, gabbr1.S, gabbr2.S, gpr156.S)
* lep.L/lep.S -> lepr.L/lepr.S
* prl.2.S group (prl.2.S, prl.L, prl.S, 108695906 [PRL]) -> prlr.L/prlr.S
* Progesterone -> pgrmc1.L/pgrmc2.L/pgrmc2.S
* Progesterone -> paqr9.L/paqr9.S
* Progesterone -> pgrmc1.L/pgrmc2.L/pgrmc2.S

[Genes]
* 108695898: trypsin-3 [K01312; EC 3.4.21.4]
* 108695969: trypsin [K01312; EC 3.4.21.4]
* 108695979: trypsin [K01312; EC 3.4.21.4]
* try10.L (108695980): anionic trypsin-2 [K01312; EC 3.4.21.4]
* LOC116406450.L (108695981): trypsin [K01312; EC 3.4.21.4]
* 108695984: trypsin [K01312; EC 3.4.21.4]
* LOC105945797.L (108695985): trypsin [K01312; EC 3.4.21.4]
* 108695986: trypsin [K01312; EC 3.4.21.4]
* LOC101730988.L (108695987): trypsin-like [K01312; EC 3.4.21.4]
* 108696865: trypsin-3 [K01312; EC 3.4.21.4]
* prss3.L (108697036): trypsin-3-like [K01312; EC 3.4.21.4]
* 108697140: trypsin [K01312; EC 3.4.21.4]
* 108697257: trypsin-3-like isoform X1 [K01312; EC 3.4.21.4]
* LOC100485189.S (108697291): trypsin [K01312; EC 3.4.21.4]
* 108697877: anionic trypsin [K01312; EC 3.4.21.4]
* LOC116412105.S (108697909): trypsin [K01312; EC 3.4.21.4]
* 108705898: trypsin [K01312; EC 3.4.21.4]
* 121395739: trypsin-like [K01312; EC 3.4.21.4]
* 121395797: trypsin-like [K01312; EC 3.4.21.4]
* 121395798: trypsin-like [K01312; EC 3.4.21.4]
* MGC64344 (379460): trypsin precursor [K01312; EC 3.4.21.4]
* prss1.L (397853): trypsin [K01312; EC 3.4.21.4]
* prss1.2.S (444011): protease, serine, 1 (trypsin 1), gene 2 S homeolog precursor [K01312; EC 3.4.21.4]
* prss3.S (447093): serine protease 3 S homeolog precursor [K01312; EC 3.4.21.4]
* prss2.L (733345): serine protease 2 L homeolog [K01312; EC 3.4.21.4]
* f2.L (443652): coagulation factor II, thrombin L homeolog precursor [K01313; EC 3.4.21.5]
* f2.S (446352): coagulation factor II, thrombin S homeolog precursor [K01313; EC 3.4.21.5]
* 108717414: plasminogen isoform X1 [K01315; EC 3.4.21.7]
* gzmh.L (108696664): trypsin V-A [K01319; EC 3.4.21.20]
* gzmh.S (494802): granzyme H S homeolog precursor [K01319; EC 3.4.21.20]
* XB5962685.L (100036870): uncharacterized protein LOC100036870 [K01352; EC 3.4.21.78]
* gzmak.L (108718387): granzyme A [K01352; EC 3.4.21.78]
* gzma.S (379554): granzyme A S homeolog [K01352; EC 3.4.21.78]
* gzmak.S (398620): granzyme A [K01352; EC 3.4.21.78]
* gzma.L (494696): granzyme A [K01352; EC 3.4.21.78]
* kng1.S (108718071): T-kininogen 1 isoform X3 [K03898]
* kng1.L (494833): kininogen 1 L homeolog precursor [K03898]
* f2r.S (108707268): proteinase-activated receptor 1-like [K03914]
* f2r.L (378526): proteinase-activated receptor 1 precursor [K03914]
* bdkrb2.L (108698737): B2 bradykinin receptor [K03916]
* bdkrb2.S (108699809): B2 bradykinin receptor [K03916]
* c3.S (108703407): A.superbus venom factor 1-like [K03990]
* 108703501: A.superbus venom factor 1 [K03990]
* 108703502: A.superbus venom factor 1 [K03990]
* 108711728: venom factor-like isoform X1 [K03990]
* LOC100170611.L (108711733): A.superbus venom factor 1 [K03990]
* c3.L (398666): complement C3 [K03990]
* LOC100492966.L (495206): A.superbus venom factor 1 [K03990]
* c5.2.L (108698858): complement C5-like isoform X1 [K03994]
* c5.L (108698859): complement C5 isoform X1 [K03994]
* c3ar1.L (101027280): complement C3a receptor 1 L homeolog [K04009]
* c5ar1.L (108698596): C5a anaphylatoxin chemotactic receptor 1 [K04010]
* c5ar1.S (108700674): C5a anaphylatoxin chemotactic receptor 1 [K04010]
* chrm1.L (108713873): muscarinic acetylcholine receptor M1 [K04129]
* chrm1.S (108715175): muscarinic acetylcholine receptor M1 [K04129]
* chrm2.L (108704358): muscarinic acetylcholine receptor M2 [K04130]
* chrm2.S (108712545): muscarinic acetylcholine receptor M2 [K04130]
* chrm3.L (108716738): muscarinic acetylcholine receptor M3 [K04131]
* chrm4.L (108713768): muscarinic acetylcholine receptor M4-like [K04132]
* chrm4.S (108715244): muscarinic acetylcholine receptor M4 isoform X1 [K04132]
* chrm5.L (108699222): muscarinic acetylcholine receptor M5 [K04133]
* chrm5.S (108699716): muscarinic acetylcholine receptor M5 [K04133]
* adra1a.L (108711524): alpha-1A adrenergic receptor [K04135]
* adra1a.S (108712787): alpha-1A adrenergic receptor [K04135]
* adra1b.L (108710187): alpha-1A adrenergic receptor [K04136]
* adra1b.S (108712448): alpha-1A adrenergic receptor [K04136]
* adra1d.L (108697128): alpha-1D adrenergic receptor [K04137]
* adra1d.S (108706500): alpha-1D adrenergic receptor [K04137]
* adra2a.L (108695995): alpha-2A adrenergic receptor [K04138]
* adra2a.S (108697300): alpha-2A adrenergic receptor [K04138]
* LOC100493940.L (108710968): alpha-2Db adrenergic receptor [K04138]
* 108713236: alpha-2Db adrenergic receptor [K04138]
* adra2b.L (108711557): alpha-2B adrenergic receptor [K04139]
* adra2b.S (108712457): alpha-2B adrenergic receptor [K04139]
* adra2c.L (108697938): alpha-2C adrenergic receptor [K04140]
* adra2c.S (108705869): alpha-2C adrenergic receptor [K04140]
* 108696008: beta-1 adrenergic receptor [K04141]
* adrb1.L (108697308): beta-1 adrenergic receptor-like [K04141]
* adrb2.S (398915): uncharacterized protein LOC398915 [K04142]
* adrb2.L (444218): adrenoceptor beta 2 L homeolog [K04142]
* adrb4cl.L (108711602): beta-4C adrenergic receptor [K04143]
* adrb1.S (108712710): beta-4C adrenergic receptor [K04143]
* drd1.L (108710578): D(1A) dopamine receptor [K04144]
* drd1.S (108712498): D(1A) dopamine receptor-like [K04144]
* drd2.L (378584): D(2) dopamine receptor A [K04145]
* drd2.S (378597): D(2) dopamine receptor B [K04145]
* drd4.L (108713876): LOW QUALITY PROTEIN: D(4) dopamine receptor [K04147]
* drd4.S (108715168): D(4) dopamine receptor [K04147]
* hrh1.L (108704048): histamine H1 receptor [K04149]
* hrh1.S (108704414): histamine H1 receptor [K04149]
* 108706507: histamine receptor H2 [K04150]
* hrh2.L (108710238): histamine H2 receptor [K04150]
* hrh2.S (108712396): histamine H2 receptor [K04150]
* LOC100490372.L (108719539): histamine H2 receptor [K04150]
* hrh3.L (108700927): histamine H3 receptor [K04151]
* hrh3.S (108702622): histamine H3 receptor [K04151]
* LOC100498398.L (108713513): histamine H3 receptor [K04151]
* 108715092: histamine H3 receptor [K04151]
* hrh4.b1.L (108718554): histamine H3 receptor [K04151]
* hrh4.c1.L (108718555): histamine H3 receptor [K04151]
* hrh4.b2.L (108718557): histamine H3 receptor [K04151]
* hrh4.c7.L (108718558): histamine H3 receptor [K04151]
* hrh4.c9.L (108718559): histamine H3 receptor [K04151]
* hrh4.d1.L (108718560): histamine H3 receptor [K04151]
* hrh4.e1.L (108718561): histamine H3 receptor [K04151]
* hrh4.f2.L (108718562): histamine H3 receptor [K04151]
* hrh4.f3.L (108718564): histamine H3 receptor [K04151]
* hrh4.f4.L (108718565): histamine H3 receptor [K04151]
* hrh4.f5.L (108718566): histamine H3 receptor [K04151]
* hrh4.f6.L (108718567): histamine H3 receptor [K04151]
* hrh4.g1.L (108718568): histamine H3 receptor [K04151]
* hrh4.f7.L (108718569): histamine H3 receptor [K04151]
* hrh4.f8.L (108718570): histamine H3 receptor [K04151]
* hrh4.g2.L (108718571): histamine H3 receptor [K04151]
* hrh4.a1.L (108719225): histamine H3 receptor [K04151]
* 121394481: histamine H3 receptor-like [K04151]
* 121394482: histamine H3 receptor-like [K04151]
* 121394483: histamine H3 receptor-like [K04151]
* hrh4.f1.L (121394485): histamine H3 receptor-like [K04151]
* 121394486: histamine H3 receptor-like [K04151]
* 121394487: histamine H3 receptor-like [K04151]
* 121395114: histamine H3 receptor-like [K04151]
* 121395115: histamine H3 receptor-like [K04151]
* htr1b.L (108704148): 5-hydroxytryptamine receptor 1B [K04153]
* htr1a.S (108704848): 5-hydroxytryptamine receptor 1A-like [K04153]
* htr1f.L (108707665): 5-hydroxytryptamine receptor 1F [K04153]
* htr1d.L (108707715): 5-hydroxytryptamine receptor 1D [K04153]
* htr1f.S (108708859): 5-hydroxytryptamine receptor 1F [K04153]
* htr1d.S (108709560): 5-hydroxytryptamine receptor 1D [K04153]
* htr1e.L (108716883): 5-hydroxytryptamine receptor 1E [K04153]
* htr1b.S (108717432): 5-hydroxytryptamine receptor 1B [K04153]
* htr1e.S (108717567): 5-hydroxytryptamine receptor 1E [K04153]
* htr1a.L (378605): 5-hydroxytryptamine receptor 1A [K04153]
* htr2c.L (108698473): 5-hydroxytryptamine receptor 2A [K04157]
* htr2c.S (108700167): 5-hydroxytryptamine receptor 2A isoform X1 [K04157]
* htr2a.L (108707544): 5-hydroxytryptamine receptor 2A [K04157]
* htr2a.S (108709802): 5-hydroxytryptamine receptor 2A [K04157]
* htr2b.S (108718039): 5-hydroxytryptamine receptor 2B [K04157]
* htr2b.L (398699): 5-hydroxytryptamine (serotonin) receptor 2B, G protein-coupled L homeolog [K04157]
* htr4.S (108712397): 5-hydroxytryptamine receptor 4 isoform X1 [K04160]
* 108719346: trace amine-associated receptor 1 [K04160]
* htr4.L (496394): 5-hydroxytryptamine receptor 4 isoform X1 [K04160]
* htr5a.L (108718734): 5-hydroxytryptamine receptor 5A isoform X2 [K04161]
* htr5a.S (108719823): 5-hydroxytryptamine receptor 5A isoform X1 [K04161]
* htr6.L (108696858): 5-hydroxytryptamine receptor 6 [K04162]
* htr6.S (108697283): LOW QUALITY PROTEIN: 5-hydroxytryptamine receptor 6-like [K04162]
* htr7.L (108696191): 5-hydroxytryptamine receptor 7 isoform X1 [K04163]
* htr7l.L (108697193): 5-hydroxytryptamine receptor 7 [K04163]
* htr7.S (108697932): 5-hydroxytryptamine receptor 7 [K04163]
* htr7l.S (378527): 5-hydroxytryptamine receptor 7 [K04163]
* LOC101733812.L (108707736): type-1 angiotensin II receptor [K04166]
* agtr1.S (378523): type-1 angiotensin II receptor B [K04166]
* agtr1.L (398763): type-1 angiotensin II receptor A [K04166]
* agtr2.L (444403): angiotensin II receptor type 2 L homeolog [K04167]
* grpr.L (108707922): gastrin-releasing peptide receptor [K04169]
* grpr.S (108709073): gastrin-releasing peptide receptor [K04169]
* brs3.L (108699533): phe13-bombesin receptor [K04170]
* brs3.S (108700182): phe13-bombesin receptor isoform X2 [K04170]
* 108695939: formyl peptide receptor 2 [K04173]
* aplnr.S (379537): apelin receptor B [K04174]
* aplnr.L (399306): apelin receptor A [K04174]
* cckar.L (108698059): cholecystokinin receptor type A [K04194]
* cckar.S (108706559): cholecystokinin receptor type A [K04194]
* cckbr.S (108710104): cholecystokinin receptor [K04194]
* cckbr.L (378563): cholecystokinin receptor [K04194]
* ednra.S (100036912): endothelin receptor type A S homeolog precursor [K04197]
* ednra.L (380342): endothelin receptor type A L homeolog precursor [K04197]
* ednrb2.L (108698468): endothelin-3 receptor-like [K04198]
* ednrb.L (108708494): endothelin receptor type B [K04198]
* ednrb.S (108709766): endothelin receptor type B [K04198]
* ednrb2.S (379394): endothelin receptor B subtype 2 S homeolog precursor [K04198]
* mc1r.S (108715087): melanocyte-stimulating hormone receptor [K04199]
* mc2r.L (108718761): adrenocorticotropic hormone receptor [K04200]
* mc3r.L (108700911): melanocortin receptor 3 [K04201]
* mc3r.S (108702609): melanocortin receptor 3 [K04201]
* mc4r.S (108695258): melanocortin receptor 4 [K04202]
* mc4r.L (108719094): melanocortin receptor 4 [K04202]
* mc5r.S (108695236): melanocortin receptor 5 [K04203]
* mc5r.L (108719177): melanocortin receptor 5 [K04203]
* npy2r.L (108696448): neuropeptide Y receptor type 1 [K04204]
* npy2r.S (378693): neuropeptide Y receptor type 1 [K04204]
* 108699267: neuropeptide Y receptor type 2 [K04205]
* 108706649: neuropeptide Y receptor type 2 [K04205]
* npy2rl.S (108712452): neuropeptide Y receptor type 2 [K04205]
* XB996286.L (108705405): neuropeptide Y receptor type 4-2 [K04206]
* npy4r.L (108711568): neuropeptide Y receptor type 1 [K04206]
* npy4r.S (108712456): neuropeptide Y receptor type 1 [K04206]
* npy5r.L (108699112): neuropeptide Y receptor type 5 [K04207]
* npy5r.S (108706047): neuropeptide Y receptor type 5 [K04207]
* 108704522: probable G-protein coupled receptor 83 [K04210]
* gpr83.L (108704523): probable G-protein coupled receptor 83 [K04210]
* gpr83.2.L (108708748): probable G-protein coupled receptor 83 [K04210]
* gpr83.2.S (495959): G protein-coupled receptor 83 gene 2 S homeolog precursor [K04210]
* LOC116412424.L (108695758): neurotensin receptor type 1 [K04211]
* ntsr1.L (108701779): neurotensin receptor type 1 [K04211]
* 108702649: neurotensin receptor type 1 [K04211]
* ntsr2.L (108716245): neurotensin receptor type 1 [K04211]
* ntsr1.S (108718249): neurotensin receptor type 1 [K04211]
* oprd1.L (108708089): delta-type opioid receptor [K04213]
* oprd1.S (108709112): delta-type opioid receptor [K04213]
* oprk1.S (108695309): kappa-type opioid receptor S homeolog isoform 1 [K04214]
* oprk1.L (108719252): kappa-type opioid receptor L homeolog isoform 1 [K04214]
* oprm1.L (108716662): mu-type opioid receptor [K04215]
* oprm1.S (108717814): mu-type opioid receptor [K04215]
* oprl1.S (108702669): nociceptin receptor S homeolog isoform 1 [K04216]
* oprl1.L (734192): nociceptin receptor L homeolog isoform 1 [K04216]
* sstr1.L (108699214): somatostatin receptor type 1 [K04217]
* sstr1.S (108700625): somatostatin receptor type 1 [K04217]
* sstr2.S (108702691): somatostatin receptor type 2 [K04218]
* sstr2.L (443970): somatostatin receptor 2 L homeolog [K04218]
* sstr3.L (108714559): somatostatin receptor type 3 [K04219]
* sstr3.S (108715102): somatostatin receptor type 3 [K04219]
* sstr4.L (108716408): somatostatin receptor type 4 [K04220]
* sstr4.S (108717751): somatostatin receptor type 4 [K04220]
* sstr5.L (108701663): somatostatin receptor type 5 [K04221]
* sstr5.S (108703221): somatostatin receptor type 5 [K04221]
* tacr1.L (108711533): substance-P receptor isoform X1 [K04222]
* tacr1.S (108712775): substance-P receptor [K04222]
* tacr3.S (108706733): neuromedin-K receptor [K04224]
* tacr3.L (108719621): neuromedin-K receptor [K04224]
* avpr1a.L (108711041): vasopressin V1a receptor [K04226]
* avpr1a.S (108713191): vasopressin V1a receptor [K04226]
* avpr1b.S (108709480): vasopressin V1b receptor [K04227]
* avpr2.S (108700007): vasopressin V2 receptor [K04228]
* avpr2.L (108704793): vasopressin V2 receptor [K04228]
* avpr2c.S (108713125): arg8-vasotocin receptor [K04228]
* oxtr.L (108714632): mesotocin receptor [K04229]
* oxtr.S (108715853): mesotocin receptor [K04229]
* galr1.S (108695217): galanin receptor type 1 [K04230]
* galr1.L (108719167): galanin receptor type 1 [K04230]
* XB5962511.L (108701705): galanin receptor 2b [K04231]
* galr2.L (108702010): galanin receptor 2a [K04231]
* galr2.S (108702388): galanin receptor 2a [K04231]
* XB5962511.S (108703252): galanin receptor 2b [K04231]
* galr3.L (108714536): galanin receptor 2b isoform X1 [K04232]
* galr3.S (108715783): galanin receptor 2b isoform X1 [K04232]
* 108707269: proteinase-activated receptor 2 [K04234]
* f2rl1.L (496315): F2R like trypsin receptor 1 L homeolog precursor [K04234]
* f2rl1.S (496339): coagulation factor 2 (thrombin) receptor-like 1 S homeolog precursor [K04234]
* f2rl2.S (108707267): proteinase-activated receptor 3 [K04235]
* f2rl2.L (379226): coagulation factor II (thrombin) receptor-like 2 L homeolog precursor [K04235]
* f2rl3.L (108713408): proteinase-activated receptor 4 [K04236]
* hcrtr2.S (100628313): hypocretin (orexin) receptor 2 S homeolog [K04239]
* hcrtr2.L (108716913): orexin receptor type 2 [K04239]
* npffr1.L (108695779): neuropeptide FF receptor 1 [K04240]
* npffr1.S (414500): neuropeptide FF receptor 1, gene 1 S homeolog [K04240]
* uts2rl3.L (108696666): urotensin-2 receptor [K04241]
* uts2rl.L (108701147): urotensin-2 receptor [K04241]
* uts2rl.S (108702391): urotensin-2 receptor [K04241]
* uts2r.S (108702833): urotensin-2 receptor [K04241]
* uts2r.L (447774): urotensin 2 receptor L homeolog [K04241]
* fshr.S (108717537): follicle-stimulating hormone receptor [K04247]
* fshr.L (378625): follicle stimulating hormone receptor L homeolog precursor [K04247]
* lhcgr.S (108717745): lutropin-choriogonadotropic hormone receptor [K04248]
* lhcgr-A (378624): luteinizing hormone/choriogonadotropin receptor precursor [K04248]
* 108698960: thyrotropin receptor [K04249]
* tshr.S (108700487): thyrotropin receptor [K04249]
* ptger1.L (108711681): prostaglandin E2 receptor EP1 subtype [K04258]
* ptger2.L (108698769): prostaglandin E2 receptor EP2 subtype [K04259]
* ptger2.S (403391): prostaglandin E receptor 2 S homeolog [K04259]
* ptger3.L (100049776): prostaglandin E receptor 3 L homeolog [K04260]
* ptger3.S (108715514): prostaglandin E2 receptor EP3 subtype [K04260]
* ptger4.S (108707305): prostaglandin E2 receptor EP4 subtype [K04261]
* ptger4.L (108718402): prostaglandin E2 receptor EP4 subtype [K04261]
* ptgfr.L (108713651): prostaglandin F2-alpha receptor [K04262]
* 108715094: prostaglandin F2-alpha receptor [K04262]
* ptgir.L (108698507): prostacyclin receptor [K04263]
* ptgir.S (108700191): prostacyclin receptor [K04263]
* tbxa2r.S (108706804): thromboxane A2 receptor [K04264]
* tbxa2r.L (446859): thromboxane A2 receptor L homeolog [K04264]
* adora1.S (108709406): adenosine receptor A1 isoform X1 [K04265]
* adora1.L (378623): adenosine A1 receptor L homeolog [K04265]
* adora2a.S (444540): adenosine A2a receptor S homeolog [K04266]
* adora2a.L (495175): adenosine A2a receptor L homeolog [K04266]
* adora2b.L (108707937): adenosine receptor A2b [K04267]
* adora2b.S (108709185): adenosine receptor A2b [K04267]
* 108699247: rhodopsin, GQ-coupled [K04268]
* 108700311: rhodopsin, GQ-coupled [K04268]
* adora3.3.L (108708181): adenosine receptor A3 isoform X2 [K04268]
* p2ry2.L (108708816): P2Y purinoceptor 2 isoform X1 [K04269]
* 108710046: LOW QUALITY PROTEIN: P2Y purinoceptor 2 [K04269]
* p2ry2.S (108710048): P2Y purinoceptor 2 [K04269]
* LOC100491885.L (108701991): P2Y purinoceptor 1 [K04270]
* LOC100488660.L (108701992): P2Y purinoceptor 1 [K04270]
* LOC100491715.L (108701993): P2Y purinoceptor 1 [K04270]
* 108702582: P2Y purinoceptor 1 [K04270]
* 108702583: P2Y purinoceptor 1 [K04270]
* 108713729: P2Y purinoceptor 1 [K04270]
* p2ry1.L (108717050): P2Y purinoceptor 1 [K04270]
* p2ry1.S (373848): P2Y purinoceptor 1 [K04270]
* 108703507: P2Y purinoceptor 4 [K04271]
* LOC100491797.L (108711735): P2Y purinoceptor 4 [K04271]
* p2ry4.L (380035): P2Y purinoceptor 4 [K04271]
* p2ry6.L (108708817): P2Y purinoceptor 3 [K04272]
* p2ry6.S (108710047): P2Y purinoceptor 3 [K04272]
* XB5721641.L (100036865): uncharacterized protein LOC100036865 [K04273]
* lpar6.L (101243551): lysophosphatidic acid receptor 6 L homeolog [K04273]
* 108703519: lysophosphatidic acid receptor 4 [K04273]
* lpar6.S (108709805): lysophosphatidic acid receptor 6 [K04273]
* lpar4l.L (108711753): lysophosphatidic acid receptor 6 [K04273]
* p2ry10.S (108700164): putative P2Y purinoceptor 10 [K04274]
* p2ry10.L (495152): P2Y receptor family member 10 L homeolog [K04274]
* lpar4.S (108700165): lysophosphatidic acid receptor 4 [K04275]
* lpar4.L (779407): lysophosphatidic acid receptor 4 L homeolog [K04275]
* 108716369: G-protein coupled receptor 35 [K04276]
* gpr35.L (108717118): G-protein coupled receptor 35 [K04276]
* 108717591: G-protein coupled receptor 35 [K04276]
* gpr35.S (108718186): G-protein coupled receptor 35 [K04276]
* cnr1.L (108716878): cannabinoid receptor 1-like [K04277]
* cnr1.S (373759): cannabinoid receptor 1 [K04277]
* cnr2.S (108704660): cannabinoid receptor 1 [K04278]
* cnr2.L (108708078): cannabinoid receptor 2 [K04278]
* ptafr.S (108709536): platelet-activating factor receptor isoform X1 [K04279]
* ptafr.L (379327): platelet-activating factor receptor [K04279]
* gnrhr2.L (108710306): gonadotropin-releasing hormone II receptor [K04280]
* gnrhr2/nmi.S (108712462): gonadotropin-releasing hormone II receptor [K04280]

This pathway is Neuroactive ligand-receptor interaction - Xenopus laevis (African clawed frog).
KEGG pathway xla04080
Class: Environmental Information Processing > Signaling molecules and interaction
